Pathway: Citrate cycle (TCA cycle) - Microbacterium paludicola
KEGG pathway mpal00020
Organism: Microbacterium paludicola (Prokaryotes > Bacteria > Actinomycetota > Microbacterium)
The steps and any description are KEGG's general ones. This genome's genes are matched to them by orthology.
Class: Metabolism > Carbohydrate metabolism

[Citrate cycle (TCA cycle, Krebs cycle) (module M00009, complete in this genome)]
1. Acetyl-CoA + Oxaloacetate <=> Citrate. Citrate + CoA <=> Acetyl-CoA + H2O + Oxaloacetate (R00351, EC 2.3.3.1). Catalysed by citrate synthase: BO218_02290.
2. Citrate <=> Isocitrate. Citrate <=> cis-Aconitate + H2O (R01325, EC 4.2.1.3). Catalysed by aconitate hydratase: acnA (BO218_04570). Then: Isocitrate <=> cis-Aconitate + H2O (R01900, EC 4.2.1.3). Catalysed by aconitate hydratase: acnA. Alternatively: Citrate <=> Isocitrate (R01324, EC 4.2.1.3). Catalysed by aconitate hydratase: acnA.
3. Isocitrate => 2-Oxoglutarate. Isocitrate + NADP+ <=> Oxalosuccinate + NADPH + H+ (R01899, EC 1.1.1.42). Catalysed by isocitrate dehydrogenase: BO218_14510. Then: Oxalosuccinate <=> 2-Oxoglutarate + CO2 (R00268, EC 1.1.1.42). Catalysed by isocitrate dehydrogenase: BO218_14510. Alternatively: Isocitrate + NADP+ <=> 2-Oxoglutarate + CO2 + NADPH + H+ (R00267, EC 1.1.1.42). Catalysed by isocitrate dehydrogenase: BO218_14510.
4. 2-Oxoglutarate + Enzyme N6-(lipoyl)lysine => [Dihydrolipoyllysine-residue succinyltransferase] S-succinyldihydrolipoyllysine. 2-Oxoglutarate + Thiamin diphosphate <=> 3-Carboxy-1-hydroxypropyl-ThPP + CO2 (R00621, EC 1.2.4.2). Catalysed by multifunctional 2-oxoglutarate metabolism enzyme: kgd (BO218_15260). Then: 3-Carboxy-1-hydroxypropyl-ThPP + Enzyme N6-(lipoyl)lysine <=> [Dihydrolipoyllysine-residue succinyltransferase] S-succinyldihydrolipoyllysine + Thiamin diphosphate (R03316, EC 1.2.4.2). Catalysed by multifunctional 2-oxoglutarate metabolism enzyme: kgd. Alternatively: 2-Oxoglutarate + Enzyme N6-(lipoyl)lysine <=> [Dihydrolipoyllysine-residue succinyltransferase] S-succinyldihydrolipoyllysine + CO2 (R01700, EC 1.2.4.2). Catalysed by multifunctional 2-oxoglutarate metabolism enzyme: kgd.
5. [Dihydrolipoyllysine-residue succinyltransferase] S-succinyldihydrolipoyllysine <=> Succinyl-CoA + Enzyme N6-(dihydrolipoyl)lysine. Succinyl-CoA + Enzyme N6-(dihydrolipoyl)lysine <=> CoA + [Dihydrolipoyllysine-residue succinyltransferase] S-succinyldihydrolipoyllysine (R02570, EC 2.3.1.61). Catalysed by multifunctional 2-oxoglutarate metabolism enzyme: kgd.
6. Enzyme N6-(dihydrolipoyl)lysine <=> Enzyme N6-(lipoyl)lysine. Enzyme N6-(dihydrolipoyl)lysine + NAD+ <=> Enzyme N6-(lipoyl)lysine + NADH + H+ (R07618, EC 1.8.1.4). Catalysed by dihydrolipoyl dehydrogenase: BO218_04655, BO218_05415.
7. Succinyl-CoA <=> Succinate. ATP + Succinate + CoA <=> ADP + Orthophosphate + Succinyl-CoA (R00405, EC 6.2.1.5). Catalysed by succinyl-CoA synthetase alpha subunit: BO218_14390; succinyl-CoA synthetase beta subunit: BO218_14385.
8. Succinate <=> Fumarate. Quinone + Succinate <=> Hydroquinone + Fumarate (R02164, EC 1.3.5.1). Catalysed by succinate dehydrogenase flavoprotein subunit: BO218_14760; succinate dehydrogenase iron-sulfur subunit: BO218_14755; succinate dehydrogenase cytochrome b subunit: BO218_14770; succinate dehydrogenase membrane anchor subunit: BO218_14765.
9. Fumarate <=> (S)-Malate. (S)-Malate <=> Fumarate + H2O (R01082, EC 4.2.1.2). Catalysed by fumarate hydratase, class II: aspA (BO218_02025).
10. (S)-Malate => Oxaloacetate. (S)-Malate + NAD+ <=> Oxaloacetate + NADH + H+ (R00342, EC 1.1.1.37). Catalysed by malate dehydrogenase: BO218_09540. Alternatively: (S)-Malate + Quinone <=> Oxaloacetate + Hydroquinone (R00361, EC 1.1.5.4). Catalysed by malate dehydrogenase (quinone): BO218_00060, BO218_16015.

[Pyruvate oxidation, pyruvate => acetyl-CoA (module M00307, complete in this genome)]
1. Pyruvate + Thiamin diphosphate => 2-(alpha-Hydroxyethyl)thiamine diphosphate. Pyruvate + Thiamin diphosphate <=> 2-(alpha-Hydroxyethyl)thiamine diphosphate + CO2 (R00014, EC 1.2.4.1). Catalysed by pyruvate dehydrogenase E1 component: BO218_04750.
2. 2-(alpha-Hydroxyethyl)thiamine diphosphate + Enzyme N6-(lipoyl)lysine <=> [Dihydrolipoyllysine-residue acetyltransferase] S-acetyldihydrolipoyllysine + Thiamin diphosphate (R03270, EC 1.2.4.1). Catalysed by pyruvate dehydrogenase E1 component: BO218_04750.
3. [Dihydrolipoyllysine-residue acetyltransferase] S-acetyldihydrolipoyllysine <=> Acetyl-CoA + Enzyme N6-(dihydrolipoyl)lysine. Acetyl-CoA + Enzyme N6-(dihydrolipoyl)lysine <=> CoA + [Dihydrolipoyllysine-residue acetyltransferase] S-acetyldihydrolipoyllysine (R02569, EC 2.3.1.12). Catalysed by pyruvate dehydrogenase E2 component (dihydrolipoyllysine-residue acetyltransferase): BO218_04660.
Alternative to steps 1-3: Pyruvate => Acetyl-CoA. Pyruvate + CoA + NAD+ <=> Acetyl-CoA + CO2 + NADH + H+ (R00209, EC 1.2.1.104). Catalysed by pyruvate dehydrogenase E1 component: BO218_04750; dihydrolipoyl dehydrogenase: BO218_04655, BO218_05415; pyruvate dehydrogenase E2 component (dihydrolipoyllysine-residue acetyltransferase): BO218_04660.
4. Enzyme N6-(dihydrolipoyl)lysine <=> Enzyme N6-(lipoyl)lysine. Reaction R07618 (BO218_04655, BO218_05415), as in step 6 of module M00009.

[Further reactions]
Oxaloacetate => Phosphoenolpyruvate. GTP + Oxaloacetate <=> GDP + Phosphoenolpyruvate + CO2 (R00431, EC 4.1.1.32). Catalysed by phosphoenolpyruvate carboxykinase (GTP): BO218_14610.
Oxaloacetate => Phosphoenolpyruvate. ITP + Oxaloacetate <=> IDP + Phosphoenolpyruvate + CO2 (R00726, EC 4.1.1.32). Catalysed by phosphoenolpyruvate carboxykinase (GTP): BO218_14610.
Pyruvate => Oxaloacetate. ATP + Pyruvate + HCO3- <=> ADP + Orthophosphate + Oxaloacetate (R00344, EC 6.4.1.1). Catalysed by pyruvate carboxylase: BO218_05385.

[Modules complete in this genome]
Citrate cycle, first carbon oxidation, oxaloacetate => 2-oxoglutarate (M00010)
Citrate cycle, second carbon oxidation, 2-oxoglutarate => oxaloacetate (M00011)
Gluconeogenesis, oxaloacetate => fructose-6P (M00003)
Citrate cycle (TCA cycle, Krebs cycle) (M00009)
Pyruvate oxidation, pyruvate => acetyl-CoA (M00307)
Methylcitrate cycle (M00982)
